Pathway: Alanine, aspartate and glutamate metabolism - Moraxella canis
KEGG pathway mcah00250
Organism: Moraxella canis (Prokaryotes > Bacteria > other Gammaproteobacteria > Moraxella)
Projected from a reference pathway through KEGG orthologs, so not all of it need apply to this organism.
Only part of this genome's gene assignments is listed here.
Class: Metabolism > Amino acid metabolism

[GABA (gamma-Aminobutyrate) shunt (module M00027, partly present)]
(1) L-Glutamate => 4-Aminobutanoate. Reaction R00261.
(2) 4-Aminobutanoate <=> Succinate semialdehyde. 4-Aminobutanoate + 2-Oxoglutarate <=> Succinate semialdehyde + L-Glutamate (R01648, EC 2.6.1.19). Catalysed by 4-aminobutyrate aminotransferase / (S)-3-amino-2-methylpropionate transaminase / 5-aminovalerate transaminase: gabT (U0021_09350).
(3) Succinate semialdehyde => Succinate. Succinate semialdehyde + NAD+ + H2O <=> Succinate + NADH + H+ (R00713, EC 1.2.1.16). Catalysed by succinate-semialdehyde dehydrogenase / glutarate-semialdehyde dehydrogenase: U0021_03550. Alternatively: Succinate semialdehyde + NADP+ + H2O <=> Succinate + NADPH + H+ (R00714, EC 1.2.1.16, 1.2.1.79). Catalysed by succinate-semialdehyde dehydrogenase / glutarate-semialdehyde dehydrogenase: U0021_03550.

[Further reactions]
L-Glutamate <=> Ammonia + 2-Oxoglutarate. L-Glutamate + NADP+ + H2O <=> 2-Oxoglutarate + Ammonia + NADPH + H+ (R00248, EC 1.4.1.13, 1.4.1.4). Catalysed by glutamate dehydrogenase (NADP+): gdhA (U0021_07285); glutamate synthase (NADPH) large chain: gltB (U0021_08415).
L-Glutamine + 2-Oxoglutarate => L-Glutamate. 2 L-Glutamate + NADP+ <=> L-Glutamine + 2-Oxoglutarate + NADPH + H+ (R00114, EC 1.4.1.13). Catalysed by glutamate synthase (NADPH) large chain: gltB.
L-Glutamate => L-Glutamine. ATP + L-Glutamate + Ammonia <=> ADP + Orthophosphate + L-Glutamine (R00253, EC 6.3.1.2). Catalysed by glutamine synthetase: glnA (U0021_00880).
L-Glutamine => Ammonia + L-Glutamate. L-Glutamine + H2O <=> L-Glutamate + Ammonia (R00256, EC 6.3.5.5). Catalysed by carbamoyl-phosphate synthase large subunit: carB (U0021_01070); carbamoyl-phosphate synthase small subunit: carA (U0021_01075).
L-Glutamine => Carbamoyl phosphate. 2 ATP + L-Glutamine + HCO3- + H2O <=> 2 ADP + Orthophosphate + L-Glutamate + Carbamoyl phosphate (R00575, EC 6.3.5.5). Catalysed by carbamoyl-phosphate synthase large subunit: carB; carbamoyl-phosphate synthase small subunit: carA.
L-Glutamine => D-Glucosamine 6-phosphate. L-Glutamine + D-Fructose 6-phosphate <=> L-Glutamate + D-Glucosamine 6-phosphate (R00768, EC 2.6.1.16). Catalysed by glutamine---fructose-6-phosphate transaminase (isomerizing): glmS (U0021_04325).
L-Glutamine => 5-Phosphoribosylamine. 5-Phosphoribosylamine + Diphosphate + L-Glutamate <=> L-Glutamine + 5-Phospho-alpha-D-ribose 1-diphosphate + H2O (R01072, EC 2.4.2.14). Catalysed by amidophosphoribosyltransferase: purF (U0021_00290).
(S)-1-Pyrroline-5-carboxylate <=> L-Glutamate. (S)-1-Pyrroline-5-carboxylate + NAD+ + 2 H2O <=> L-Glutamate + NADH + H+ (R00707, EC 1.2.1.88). Catalysed by RHH-type transcriptional regulator, proline utilization regulon repressor / proline dehydrogenase / delta 1-pyrroline-5-carboxylate dehydrogenase: putA (U0021_00335).
(S)-1-Pyrroline-5-carboxylate <=> L-Glutamate. (S)-1-Pyrroline-5-carboxylate + NADP+ + 2 H2O <=> L-Glutamate + NADPH + H+ (R00708, EC 1.2.1.88). Catalysed by RHH-type transcriptional regulator, proline utilization regulon repressor / proline dehydrogenase / delta 1-pyrroline-5-carboxylate dehydrogenase: putA.
L-Alanine <=> Pyruvate. L-Alanine + 2-Oxoglutarate <=> Pyruvate + L-Glutamate (R00258, EC 2.6.1.2). Catalysed by alanine-synthesizing transaminase: U0021_01085.
L-Aspartate => Oxaloacetate. L-Aspartate + H2O + Oxygen <=> Oxaloacetate + Ammonia + Hydrogen peroxide (R00357, EC 1.4.3.16). Catalysed by L-aspartate oxidase: nadB (U0021_09385).
N6-(1,2-Dicarboxyethyl)-AMP => Fumarate. N6-(1,2-Dicarboxyethyl)-AMP <=> Fumarate + AMP (R01083, EC 4.3.2.2). Catalysed by adenylosuccinate lyase: purB (U0021_08030).
L-Aspartate => N-(L-Arginino)succinate. ATP + L-Citrulline + L-Aspartate <=> AMP + Diphosphate + N-(L-Arginino)succinate (R01954, EC 6.3.4.5). Catalysed by argininosuccinate synthase: argG (U0021_02060).
N-(L-Arginino)succinate => Fumarate. N-(L-Arginino)succinate <=> Fumarate + L-Arginine (R01086, EC 4.3.2.1). Catalysed by argininosuccinate lyase: argH (U0021_05000).
